Paraburkholderia_fungorum_MAG_01__testmultiplegenomes_RAST_fbamodel_SEED_model (TheMEMOLab/SalmonMicrobialGenomeAtlas_SMGA): Nicotinate and nicotinamide metabolism
Organism: Paraburkholderia fungorum
10 reactions and 11 genes.
The model file names no subsystems; reactions are grouped by the subsystem or pathway that their identifiers have in BiGG, VMH, KEGG or MetaCyc, so a group may be only a fragment of its pathway.

1. NADPH:NAD+ oxidoreductase (B-specific) (rxn00083_c0), EC 1.6.1.1, 1.6.1.2, 1.6.1.3
   NAD + NADPH → NADH + NADP  (cytosol_0)
   Genes: Paraburkholderia_fungorum_MAG_01__testmultiplegenomes.RAST.CDS.1057 or Paraburkholderia_fungorum_MAG_01__testmultiplegenomes.RAST.CDS.1058 or Paraburkholderia_fungorum_MAG_01__testmultiplegenomes.RAST.CDS.1056

2. ATP:NAD+ 2'-phosphotransferase (rxn00077_c0), EC 2.7.1.23
   ATP + NAD ⇌ NADP + ADP + H+  (cytosol_0)
   Genes: Paraburkholderia_fungorum_MAG_01__testmultiplegenomes.RAST.CDS.1988

3. Nicotinamide-D-ribonucleotide amidohydrolase (rxn01669_c0), EC 3.5.1.42
   H2O + Nicotinamide ribonucleotide ⇌ NH3 + Nicotinate ribonucleotide  (cytosol_0)
   Genes: Paraburkholderia_fungorum_MAG_01__testmultiplegenomes.RAST.CDS.2042

4. Nicotinate D-ribonucleotide phosphohydrolase (rxn02400_c0), EC 3.1.3.5
   H2O + Nicotinate ribonucleotide → Phosphate + Nicotinate D-ribonucleoside  (cytosol_0)
   Genes: Paraburkholderia_fungorum_MAG_01__testmultiplegenomes.RAST.CDS.425

5. Nicotinate D ribonucleotide diphosphate phosphoribosyltransferase (rxn01265_c0), EC 2.4.2.11
   PPi + Nicotinate ribonucleotide ⇌ PRPP + Niacin  (cytosol_0)
   Genes: Paraburkholderia_fungorum_MAG_01__testmultiplegenomes.RAST.CDS.511

6. Nicotinate nucleotide pyrophosphate phosphoribosyltransferase carboxylating (rxn02402_c0), EC 2.4.2.19
   H+ + PRPP + Quinolinate → CO2 + PPi + Nicotinate ribonucleotide  (cytosol_0)
   Genes: Paraburkholderia_fungorum_MAG_01__testmultiplegenomes.RAST.CDS.660

7. nicotinic acid mononucleotide pyrophosphorylase (rxn08981_c0), EC 2.4.2.11, 6.3.4.21
   H2O + ATP + PRPP + Niacin → ADP + Phosphate + PPi + H+ + Nicotinate ribonucleotide  (cytosol_0)
   Genes: Paraburkholderia_fungorum_MAG_01__testmultiplegenomes.RAST.CDS.511

8. L aspartate oxygen oxidoreductase (rxn00338_c0), EC 1.4.3.16
   O2 + L-Aspartate → H2O2 + H+ + Iminoaspartate  (cytosol_0)
   Genes: Paraburkholderia_fungorum_MAG_01__testmultiplegenomes.RAST.CDS.661

9. glycerone phosphate iminosuccinate alkyltransferase cyclizing (rxn02988_c0), EC 2.5.1.72
   Glycerone-phosphate + Iminoaspartate → 2 H2O + Phosphate + Quinolinate  (cytosol_0)
   Genes: Paraburkholderia_fungorum_MAG_01__testmultiplegenomes.RAST.CDS.659

10. deamido NAD plus ammonia ligase AMP forming (rxn00138_c0), EC 6.3.1.5, 6.3.5.1
   ATP + NH3 + Deamido-NAD → NAD + PPi + AMP + 2 H+  (cytosol_0)
   Genes: Paraburkholderia_fungorum_MAG_01__testmultiplegenomes.RAST.CDS.786